Pathway: Peptidoglycan biosynthesis - Georhizobium profundi
KEGG pathway abaw00550
Organism: Georhizobium profundi (Prokaryotes > Bacteria > Alphaproteobacteria > Georhizobium)
Genes are placed on KEGG's reference pathway by orthology. The organism may not use every step.
Class: Metabolism > Glycan biosynthesis and metabolism

[Reactions]
* UDP-N-acetyl-alpha-D-glucosamine => UDP-N-acetyl-3-(1-carboxyvinyl)-D-glucosamine. Phosphoenolpyruvate + UDP-N-acetyl-alpha-D-glucosamine <=> UDP-N-acetyl-3-(1-carboxyvinyl)-D-glucosamine + Orthophosphate (R00660, EC 2.5.1.7). Catalysed by UDP-N-acetylglucosamine 1-carboxyvinyltransferase: murA (D5400_05620).
* UDP-N-acetyl-3-(1-carboxyvinyl)-D-glucosamine => UDP-N-acetylmuramate. UDP-N-acetylmuramate + NAD+ <=> UDP-N-acetyl-3-(1-carboxyvinyl)-D-glucosamine + NADH + H+ (R03191, EC 1.3.1.98). Catalysed by UDP-N-acetylmuramate dehydrogenase: murB (D5400_08355).
* UDP-N-acetylmuramate => UDP-N-acetylmuramoyl-L-alanine. ATP + UDP-N-acetylmuramate + L-Alanine <=> ADP + Orthophosphate + UDP-N-acetylmuramoyl-L-alanine (R03193, EC 6.3.2.8). Catalysed by UDP-N-acetylmuramate--alanine ligase: D5400_08350.
* UDP-N-acetylmuramoyl-L-alanine => UDP-N-acetylmuramoyl-L-alanyl-D-glutamate. ATP + UDP-N-acetylmuramoyl-L-alanine + D-Glutamate <=> ADP + Orthophosphate + UDP-N-acetylmuramoyl-L-alanyl-D-glutamate (R02783, EC 6.3.2.9). Catalysed by UDP-N-acetylmuramoylalanine--D-glutamate ligase: D5400_08335.
* UDP-N-acetylmuramoyl-L-alanyl-gamma-D-glutamyl-L-lysine + D-Alanyl-D-alanine => UDPMurNAc(oyl-L-Ala-D-gamma-Glu-L-Lys-D-Ala-D-Ala). ATP + UDP-N-acetylmuramoyl-L-alanyl-gamma-D-glutamyl-L-lysine + D-Alanyl-D-alanine <=> ADP + Orthophosphate + UDPMurNAc(oyl-L-Ala-D-gamma-Glu-L-Lys-D-Ala-D-Ala) (R04573, EC 6.3.2.10). Catalysed by UDP-N-acetylmuramoyl-tripeptide--D-alanyl-D-alanine ligase: D5400_08325.
* UDPMurNAc(oyl-L-Ala-D-gamma-Glu-L-Lys-D-Ala-D-Ala) + di-trans,poly-cis-Undecaprenyl phosphate => MurAc(oyl-L-Ala-D-gamma-Glu-L-Lys-D-Ala-D-Ala)-diphospho-undecaprenol. UDPMurNAc(oyl-L-Ala-D-gamma-Glu-L-Lys-D-Ala-D-Ala) + di-trans,poly-cis-Undecaprenyl phosphate <=> UMP + MurAc(oyl-L-Ala-D-gamma-Glu-L-Lys-D-Ala-D-Ala)-diphospho-undecaprenol (R05629, EC 2.7.8.13). Catalysed by phospho-N-acetylmuramoyl-pentapeptide-transferase: D5400_08330.
* MurAc(oyl-L-Ala-D-gamma-Glu-L-Lys-D-Ala-D-Ala)-diphospho-undecaprenol => Undecaprenyl-diphospho-N-acetylmuramoyl-(N-acetylglucosamine)-L-alanyl-gamma-D-glutamyl-L-lysyl-D-alanyl-D-alanine. MurAc(oyl-L-Ala-D-gamma-Glu-L-Lys-D-Ala-D-Ala)-diphospho-undecaprenol + UDP-N-acetyl-alpha-D-glucosamine <=> Undecaprenyl-diphospho-N-acetylmuramoyl-(N-acetylglucosamine)-L-alanyl-gamma-D-glutamyl-L-lysyl-D-alanyl-D-alanine + UDP (R05662, EC 2.4.1.227). Catalysed by UDP-N-acetylglucosamine--N-acetylmuramyl-(pentapeptide) pyrophosphoryl-undecaprenol N-acetylglucosamine transferase: murG (D5400_08345).
* UDP-N-acetylmuramoyl-L-alanyl-D-glutamate => UDP-N-acetylmuramoyl-L-alanyl-gamma-D-glutamyl-meso-2,6-diaminopimelate. ATP + UDP-N-acetylmuramoyl-L-alanyl-D-glutamate + meso-2,6-Diaminoheptanedioate <=> ADP + Orthophosphate + UDP-N-acetylmuramoyl-L-alanyl-gamma-D-glutamyl-meso-2,6-diaminopimelate (R02788, EC 6.3.2.13). Catalysed by UDP-N-acetylmuramoyl-L-alanyl-D-glutamate--2,6-diaminopimelate ligase: D5400_08320.
* UDP-N-acetylmuramoyl-L-alanyl-gamma-D-glutamyl-meso-2,6-diaminopimelate + D-Alanyl-D-alanine => UDP-N-acetylmuramoyl-L-alanyl-D-glutamyl-6-carboxy-L-lysyl-D-alanyl-D-alanine. ATP + UDP-N-acetylmuramoyl-L-alanyl-gamma-D-glutamyl-meso-2,6-diaminopimelate + D-Alanyl-D-alanine <=> ADP + Orthophosphate + UDP-N-acetylmuramoyl-L-alanyl-D-glutamyl-6-carboxy-L-lysyl-D-alanyl-D-alanine (R04617, EC 6.3.2.10). Catalysed by UDP-N-acetylmuramoyl-tripeptide--D-alanyl-D-alanine ligase: D5400_08325.
* UDP-N-acetylmuramoyl-L-alanyl-D-glutamyl-6-carboxy-L-lysyl-D-alanyl-D-alanine + di-trans,poly-cis-Undecaprenyl phosphate => Undecaprenyl-diphospho-N-acetylmuramoyl-L-alanyl-D-glutamyl-meso-2,6-diaminopimeloyl-D-alanyl-D-alanine. UDP-N-acetylmuramoyl-L-alanyl-D-glutamyl-6-carboxy-L-lysyl-D-alanyl-D-alanine + di-trans,poly-cis-Undecaprenyl phosphate <=> UMP + Undecaprenyl-diphospho-N-acetylmuramoyl-L-alanyl-D-glutamyl-meso-2,6-diaminopimeloyl-D-alanyl-D-alanine (R05630, EC 2.7.8.13). Catalysed by phospho-N-acetylmuramoyl-pentapeptide-transferase: D5400_08330.
* Undecaprenyl-diphospho-N-acetylmuramoyl-L-alanyl-D-glutamyl-meso-2,6-diaminopimeloyl-D-alanyl-D-alanine => Undecaprenyl-diphospho-N-acetylmuramoyl-(N-acetylglucosamine)-L-alanyl-D-glutamyl-meso-2,6-diaminopimeloyl-D-alanyl-D-alanine. Undecaprenyl-diphospho-N-acetylmuramoyl-L-alanyl-D-glutamyl-meso-2,6-diaminopimeloyl-D-alanyl-D-alanine + UDP-N-acetyl-alpha-D-glucosamine <=> Undecaprenyl-diphospho-N-acetylmuramoyl-(N-acetylglucosamine)-L-alanyl-D-glutamyl-meso-2,6-diaminopimeloyl-D-alanyl-D-alanine + UDP (R05032, EC 2.4.1.227). Catalysed by UDP-N-acetylglucosamine--N-acetylmuramyl-(pentapeptide) pyrophosphoryl-undecaprenol N-acetylglucosamine transferase: murG.
* UDP-N-acetyl-3-(1-carboxyvinyl)-D-glucosamine => UDP-N-acetylmuramate. UDP-N-acetylmuramate + NADP+ <=> UDP-N-acetyl-3-(1-carboxyvinyl)-D-glucosamine + NADPH + H+ (R03192, EC 1.3.1.98). Catalysed by UDP-N-acetylmuramate dehydrogenase: murB.
* D-Alanine <=> D-Alanyl-D-alanine. ATP + 2 D-Alanine <=> ADP + Orthophosphate + D-Alanyl-D-alanine (R01150, EC 6.3.2.4). Catalysed by D-alanine-D-alanine ligase: D5400_08360.
* trans,trans-Farnesyl diphosphate => di-trans,poly-cis-Undecaprenyl diphosphate. trans,trans-Farnesyl diphosphate + 8 Isopentenyl diphosphate <=> di-trans,poly-cis-Undecaprenyl diphosphate + 8 Diphosphate (R06447, EC 2.5.1.31). Catalysed by undecaprenyl diphosphate synthase: D5400_13185.
* di-trans,poly-cis-Undecaprenyl diphosphate => di-trans,poly-cis-Undecaprenyl phosphate. di-trans,poly-cis-Undecaprenyl diphosphate + H2O <=> di-trans,poly-cis-Undecaprenyl phosphate + Orthophosphate (R05627, EC 3.6.1.27). Catalysed by undecaprenyl-diphosphatase: D5400_01295.

[Other genes on the map]
* D5400_08315: penicillin-binding protein 2 [K03587; EC 3.4.16.4]
* ftsW (D5400_08340): putative lipid II flippase FtsW [K03588; EC 2.4.99.28]
* D5400_04645: monofunctional biosynthetic peptidoglycan transglycosylase [K03814; EC 2.4.99.28]
* D5400_01255: penicillin-binding protein [K05366; EC 2.4.99.28, 3.4.16.4]
* D5400_13545: penicillin-binding protein 1A [K05366; EC 2.4.99.28, 3.4.16.4]
* D5400_16615: penicillin-binding protein 1A [K05366; EC 2.4.99.28, 3.4.16.4]
* D5400_12910: D-alanyl-D-alanine carboxypeptidase [K07258; EC 3.4.16.4]
